Organism: Moesziomyces antarcticus. Proteins placed by automatic annotation (unreviewed entries).

Sub-pathway: acetyl-CoA from acetate
Step 1 of 2: acetate kinase (EC 2.7.2.1). Genes: PAN0_009d3876 (A0A081CG62), PSANT_04363 (A0A5C3FSV8)
  acetate + ATP = acetyl phosphate + ADP [RHEA:11352]

Pathway: acetyl-CoA biosynthesis (metabolic intermediate biosynthesis) in Moesziomyces antarcticus.
